Organism: Kushneria phosphatilytica. Proteins placed by automatic annotation (unreviewed entries).

Member: aldose 1-epimerase (EC 5.1.3.3). Genes: FY550_04060 (A0A5C1A4Z2)
  alpha-D-glucose = beta-D-glucose [RHEA:10264]

Pathway: hexose metabolism (carbohydrate metabolism) in Kushneria phosphatilytica.
